Organism: Chara braunii
Source: MapMan bin assignment (PLAZA 5.0)

Genes assigned to this bin (1):
- CBR_g29624

MapMan bin: Protein biosynthesis > ribosome biogenesis > rRNA biosynthesis > post-transcriptional rRNA modification > pseudouridylation > rRNA pseudouridine synthase (RsuA)
Identifier: 17.1.1.2.2.2
Parent bin: Protein biosynthesis > ribosome biogenesis > rRNA biosynthesis > post-transcriptional rRNA modification > pseudouridylation
